Protein modification > cysteine disulfide formation > apoplast > atypical quiescin sulfhydryl oxidase (QSOX)
Actinidia chinensis, MapMan bin assignment (PLAZA 5.0)

Identifier: 18.12.4.1
Parent bin: Protein modification > cysteine disulfide formation > apoplast

Genes assigned to this bin (1):
- Actinidia14944
